Pathway: Amino sugar and nucleotide sugar metabolism - Exiguobacterium profundum
KEGG pathway epf00520
Organism: Exiguobacterium profundum (Prokaryotes > Bacteria > Bacilli > Exiguobacterium)
Projected from a reference pathway through KEGG orthologs, so not all of it need apply to this organism.
Class: Metabolism > Glycan biosynthesis and metabolism

UDP-MurNAc biosynthesis, Fru-6P => UDP-MurNAc (module M00995, complete in this genome):
1) D-Fructose 6-phosphate => D-Glucosamine 6-phosphate. L-Glutamine + D-Fructose 6-phosphate <=> L-Glutamate + D-Glucosamine 6-phosphate (R00768, EC 2.6.1.16). Catalysed by glutamine---fructose-6-phosphate transaminase (isomerizing): glmS (OE059_00915), glmS (OE059_12830).
2) D-Glucosamine 6-phosphate <=> alpha-D-Glucosamine 1-phosphate. alpha-D-Glucosamine 1-phosphate <=> D-Glucosamine 6-phosphate (R02060, EC 5.4.2.10). Catalysed by phosphoglucosamine mutase: glmM (OE059_00910).
3) alpha-D-Glucosamine 1-phosphate => N-Acetyl-alpha-D-glucosamine 1-phosphate. Acetyl-CoA + alpha-D-Glucosamine 1-phosphate <=> CoA + N-Acetyl-alpha-D-glucosamine 1-phosphate (R05332, EC 2.3.1.157). Catalysed by bifunctional UDP-N-acetylglucosamine pyrophosphorylase / glucosamine-1-phosphate N-acetyltransferase: glmU (OE059_00335).
4) N-Acetyl-alpha-D-glucosamine 1-phosphate => UDP-N-acetyl-alpha-D-glucosamine. UTP + N-Acetyl-alpha-D-glucosamine 1-phosphate <=> Diphosphate + UDP-N-acetyl-alpha-D-glucosamine (R00416, EC 2.7.7.23). Catalysed by bifunctional UDP-N-acetylglucosamine pyrophosphorylase / glucosamine-1-phosphate N-acetyltransferase: glmU.
5) UDP-N-acetyl-alpha-D-glucosamine => UDP-N-acetyl-3-(1-carboxyvinyl)-D-glucosamine. Phosphoenolpyruvate + UDP-N-acetyl-alpha-D-glucosamine <=> UDP-N-acetyl-3-(1-carboxyvinyl)-D-glucosamine + Orthophosphate (R00660, EC 2.5.1.7). Catalysed by UDP-N-acetylglucosamine 1-carboxyvinyltransferase: murA (OE059_02115), murA (OE059_02295).
6) UDP-N-acetyl-3-(1-carboxyvinyl)-D-glucosamine => UDP-N-acetylmuramate. UDP-N-acetylmuramate + NAD+ <=> UDP-N-acetyl-3-(1-carboxyvinyl)-D-glucosamine + NADH + H+ (R03191, EC 1.3.1.98). Catalysed by UDP-N-acetylmuramate dehydrogenase: murB (OE059_13695). Alternatively: UDP-N-acetylmuramate + NADP+ <=> UDP-N-acetyl-3-(1-carboxyvinyl)-D-glucosamine + NADPH + H+ (R03192, EC 1.3.1.98). Catalysed by UDP-N-acetylmuramate dehydrogenase: murB.

UDP-Glc biosynthesis, Glc => UDP-Glc (module M00549, complete in this genome):
1) alpha-D-Glucose => alpha-D-Glucose 6-phosphate. ATP + alpha-D-Glucose <=> ADP + alpha-D-Glucose 6-phosphate (R01786, EC 2.7.1.2). Catalysed by glucokinase: OE059_06115.
2) alpha-D-Glucose 6-phosphate <=> D-Glucose 1-phosphate. D-Glucose 1-phosphate <=> alpha-D-Glucose 6-phosphate (R00959, EC 5.4.2.2). Catalysed by phosphoglucomutase: OE059_11390.
3) D-Glucose 1-phosphate <=> UDP-glucose. UTP + D-Glucose 1-phosphate <=> Diphosphate + UDP-glucose (R00289, EC 2.7.7.9). Catalysed by UTP--glucose-1-phosphate uridylyltransferase: galU (OE059_04390).

UDP-GlcA/GalA biosynthesis, UDP-Glc => UDP-GlcA => UDP-GalA (module M00999, complete in this genome):
1) UDP-glucose => UDP-glucuronate. UDP-glucose + H2O + 2 NAD+ <=> UDP-glucuronate + 2 NADH + 2 H+ (R00286, EC 1.1.1.22). Catalysed by UDPglucose 6-dehydrogenase: OE059_02855.
2) UDP-glucuronate <=> UDP-D-galacturonate (R01385, EC 5.1.3.6). Catalysed by UDP-glucuronate 4-epimerase: OE059_01950.

Further reactions:
  D-Fructose 6-phosphate <=> D-Mannose 6-phosphate. D-Mannose 6-phosphate <=> D-Fructose 6-phosphate (R00772, EC 5.3.1.8). Catalysed by mannose-6-phosphate isomerase: OE059_14275.
  D-Glucosamine 6-phosphate => D-Fructose 6-phosphate. D-Glucosamine 6-phosphate + H2O <=> D-Fructose 6-phosphate + Ammonia (R00765, EC 3.5.99.6). Catalysed by glucosamine-6-phosphate deaminase: nagB (OE059_12485).
  UDP-N-acetyl-alpha-D-glucosamine <=> UDP-N-acetyl-D-mannosamine (R00420, EC 5.1.3.14). Catalysed by UDP-N-acetylglucosamine 2-epimerase (non-hydrolysing): wecB (OE059_03400).
  N-Acetyl-D-glucosamine 6-phosphate => D-Glucosamine 6-phosphate. N-Acetyl-D-glucosamine 6-phosphate + H2O <=> D-Glucosamine 6-phosphate + Acetate (R02059, EC 3.5.1.25). Catalysed by N-acetylglucosamine-6-phosphate deacetylase: nagA (OE059_12490).
  N-Acetyl-D-glucosamine => N-Acetyl-D-glucosamine 6-phosphate. Protein N(pi)-phospho-L-histidine + N-Acetyl-D-glucosamine <=> Protein histidine + N-Acetyl-D-glucosamine 6-phosphate (R05199, EC 2.7.1.193). Catalysed by sugar PTS system EIIA component: OE059_03880, OE059_14315; N-acetylglucosamine PTS system EIICBA or EIICB component: nagE (OE059_14325).
  Chitobiose => N-Acetyl-D-glucosamine. Chitobiose + H2O <=> 2 N-Acetyl-D-glucosamine (R00022, EC 3.2.1.52). Catalysed by beta-N-acetylhexosaminidase: OE059_01825.
  N-Acetylmuramic acid 6-phosphate <=> N-Acetyl-D-glucosamine 6-phosphate. (R)-Lactate + N-Acetyl-D-glucosamine 6-phosphate <=> N-Acetylmuramic acid 6-phosphate + H2O (R08555, EC 4.2.1.126). Catalysed by N-acetylmuramic acid 6-phosphate etherase: murQ (OE059_01870).
  N-Acetylmuramate => N-Acetylmuramic acid 6-phosphate. N-Acetylmuramate + Protein N(pi)-phospho-L-histidine <=> N-Acetylmuramic acid 6-phosphate + Protein histidine (R08559, EC 2.7.1.192). Catalysed by sugar PTS system EIIA component: OE059_03880, OE059_14315.
  alpha-D-Glucose 6-phosphate <=> beta-D-Fructose 6-phosphate (R02740, EC 5.3.1.9). Catalysed by glucose-6-phosphate isomerase: OE059_05140.
  alpha-D-Glucose 6-phosphate <=> D-Fructose 6-phosphate (R13199, EC 5.3.1.9). Catalysed by glucose-6-phosphate isomerase: OE059_05140.
  D-Glucose 1-phosphate <=> ADP-glucose. ATP + D-Glucose 1-phosphate <=> Diphosphate + ADP-glucose (R00948, EC 2.7.7.27). Catalysed by glucose-1-phosphate adenylyltransferase: glgD (OE059_11410), OE059_11415.
  D-Glucose 1-phosphate => dTDP-glucose. dTTP + D-Glucose 1-phosphate <=> Diphosphate + dTDP-glucose (R02328, EC 2.7.7.24). Catalysed by glucose-1-phosphate thymidylyltransferase: rfbA (OE059_02815).
  D-Fructose => D-Fructose 6-phosphate. ATP + D-Fructose <=> ADP + D-Fructose 6-phosphate (R00760, EC 2.7.1.4). Catalysed by fructokinase: OE059_07860.
  D-Glucose => alpha-D-Glucose 6-phosphate. Protein N(pi)-phospho-L-histidine + D-Glucose <=> Protein histidine + alpha-D-Glucose 6-phosphate (R02738, EC 2.7.1.199). Catalysed by sugar PTS system EIIA component: OE059_03880, OE059_14315; glucose PTS system EIICBA or EIICB component: ptsG (OE059_05040).

Modules complete in this genome:
  UDP-Glc biosynthesis, Glc => UDP-Glc (M00549)
  UDP-GlcNAc biosynthesis, prokaryotes, Fru-6P => UDP-GlcNAc (M00909)
  UDP-MurNAc biosynthesis, Fru-6P => UDP-MurNAc (M00995)
  UDP-GlcA/GalA biosynthesis, UDP-Glc => UDP-GlcA => UDP-GalA (M00999)
